ST13: predicted functional interactions
Reactome functional interaction network. Organism: Homo sapiens.

- ST13 has a predicted functional interaction (classifier score) with HSP90AA1 (0.91), HSPA4 (0.88), HSPA8 (0.91).